Organism: Gossypium schwendimanii. Proteins placed by automatic annotation (unreviewed entries).

Sub-pathway: AMP from IMP
Step 1 of 2: adenylosuccinate synthase (EC 6.3.4.4). Genes: PURA (Goshw_013259, A0A7J9N1U3)
  IMP + L-aspartate + GTP = N(6)-(1,2-dicarboxyethyl)-AMP + GDP + phosphate + 2 H(+) [RHEA:15753]
Step 2 of 2: adenylosuccinate lyase (EC 4.3.2.2). Genes: Goshw_016206 (A0A7J9MNN1)
  N(6)-(1,2-dicarboxyethyl)-AMP = fumarate + AMP [RHEA:16853]
  (2S)-2-[5-amino-1-(5-phospho-beta-D-ribosyl)imidazole-4-carboxamido]succinate = 5-amino-1-(5-phospho-beta-D-ribosyl)imidazole-4-carboxamide + fumarate [RHEA:23920]

Pathway: AMP biosynthesis via de novo pathway (purine metabolism) in Gossypium schwendimanii.
